Organism: Tetrapisispora phaffii CBS 4417. Proteins placed by automatic annotation (unreviewed entries).

Sub-pathway: 5-phospho-alpha-D-ribose 1-diphosphate from D-ribose 5-phosphate (route I)
Step 1 of 1: ribose-phosphate diphosphokinase (EC 2.7.6.1). Genes: TPHA0B02060 (TPHA_0B02060, G8BPE7), TPHA0G03580 (TPHA_0G03580, G8BWC0), TPHA0P00650 (TPHA_0P00650, G8C245), TPHA0P00690 (TPHA_0P00690, G8C249)
  D-ribose 5-phosphate + ATP = 5-phospho-alpha-D-ribose 1-diphosphate + AMP + H(+) [RHEA:15609]

Pathway: 5-phospho-alpha-D-ribose 1-diphosphate biosynthesis (metabolic intermediate biosynthesis) in Tetrapisispora phaffii CBS 4417.
